Starch and sucrose metabolism - Psychrobacter arcticus
KEGG pathway par00500
Organism: Psychrobacter arcticus (Prokaryotes > Bacteria > other Gammaproteobacteria > Psychrobacter)
Derived from the reference map by orthology, which does not show that the pathway is active here.
Class: Metabolism > Carbohydrate metabolism

Reactions:
D-Glucose 1-phosphate => UDP-glucose. UTP + D-Glucose 1-phosphate <=> Diphosphate + UDP-glucose (R00289, EC 2.7.7.9). Catalysed by UTP--glucose-1-phosphate uridylyltransferase: galU (Psyc_0108).
D-Glucose 6-phosphate <=> D-Fructose 6-phosphate (R00771, EC 5.3.1.9). Catalysed by glucose-6-phosphate isomerase: pgi (Psyc_0109).
